L-histidine degradation into L-glutamate in Romboutsia ilealis

Class: Amino-acid degradation. Proteins placed by automatic annotation (unreviewed entries).

Sub-pathway: N-formimidoyl-L-glutamate from L-histidine
Step 1 of 3: histidine ammonia-lyase (EC 4.3.1.3). Genes: hutH (CRIB_366, A0A1V1HYY4)
  L-histidine = trans-urocanate + NH4(+) [RHEA:21232]
Step 2 of 3: urocanate hydratase (EC 4.2.1.49). Genes: CRIB_367 (A0A1V1I143)
  4-imidazolone-5-propanoate = trans-urocanate + H2O [RHEA:13101]
Step 3 of 3: imidazolonepropionase (EC 3.5.2.7). Genes: hutI (CRIB_369, A0A1V1HYU0)
  4-imidazolone-5-propanoate + H2O = N-formimidoyl-L-glutamate [RHEA:23660]

Not placed at a step:
Other members. Genes: CRIB_368 (A0A1V1HYV0)
